FoF1-type ATP synthase in Methanothrix soehngenii GP6

Genome GCF_000204415.1 (Euryarchaeota); 1 of 12 orthologous groups present.

- AtpE, FoF1-type ATP synthase, membrane subunit c/Archaeal/vacuolar-type H+-ATPase, subunit K (COG0636; EC 7.1.2.2): MCON_RS10690 (WP_013719982.1, 88 aa)
Not found in this genome: AtpA (COG0056), AtpD (COG0055), AtpG (COG0224), AtpH (COG0712), AtpC (COG0355), AtpB (COG0356), AtpF (COG0711), AtpI (COG3312), AtpZ (COG5336), Atp1 (COG5756), AtpR (COG5757)
